Nitrate reduction (assimilation) in Pasteurella testudinis DSM 23072

Class: Nitrogen metabolism. Proteins placed by automatic annotation (unreviewed entries).

Member: nitrite reductase (cytochrome; ammonia-forming) (EC 1.7.2.2). Genes: nrfA (SAMN05660772_00234, A0A1W1UCJ7)
  6 Fe(III)-[cytochrome c] + NH4(+) + 2 H2O = 6 Fe(II)-[cytochrome c] + nitrite + 8 H(+) [RHEA:13089]
